A KEGG organism pathway
Organism: Streptococcus toyakuensis (Prokaryotes > Bacteria > Bacilli > Streptococcus)
Projected from a reference pathway through KEGG orthologs, so not all of it need apply to this organism.

[Reactions]
* UDP-N-acetyl-alpha-D-glucosamine => UDP-2-acetamido-4-dehydro-2,6-dideoxyglucose. UDP-N-acetyl-alpha-D-glucosamine <=> UDP-2-acetamido-4-dehydro-2,6-dideoxyglucose + H2O (R10266, EC 4.2.1.135). Catalysed by UDP-N-acetylglucosamine 4,6-dehydratase: capD (STYK_18800).
* N-Acetylneuraminate => N-Acetyl-D-mannosamine. N-Acetylneuraminate <=> N-Acetyl-D-mannosamine + Pyruvate (R01811, EC 4.1.3.3). Catalysed by N-acetylneuraminate lyase: STYK_05540.
* D-Glucose 1-phosphate <=> UDP-glucose. UTP + D-Glucose 1-phosphate <=> Diphosphate + UDP-glucose (R00289, EC 2.7.7.9). Catalysed by UTP--glucose-1-phosphate uridylyltransferase: galU (STYK_01590).
* N-Acetyl-alpha-D-glucosamine 1-phosphate => UDP-N-acetyl-alpha-D-glucosamine. UTP + N-Acetyl-alpha-D-glucosamine 1-phosphate <=> Diphosphate + UDP-N-acetyl-alpha-D-glucosamine (R00416, EC 2.7.7.23). Catalysed by bifunctional UDP-N-acetylglucosamine pyrophosphorylase / glucosamine-1-phosphate N-acetyltransferase: gcaD (STYK_12830).

This pathway is O-Antigen nucleotide sugar biosynthesis - Streptococcus toyakuensis.
KEGG pathway stoy00541
Class: Metabolism > Glycan biosynthesis and metabolism

[Modules complete in this genome]
* UDP-D-FucNAc4N biosynthesis, UDP-GlcNAc => UDP-D-FucNAc4N (M01037)
